Organism: Actinobaculum massiliense ACS-171-V-Col2. Proteins placed by automatic annotation (unreviewed entries).

Sub-pathway: (S)-lactate from pyruvate
Step 1 of 1: L-lactate dehydrogenase (EC 1.1.1.27). Genes: ldh (HMPREF9233_01163, K9F0K0)
  (S)-lactate + NAD(+) = pyruvate + NADH + H(+) [RHEA:23444]

Pathway: pyruvate fermentation to lactate (fermentation) in Actinobaculum massiliense ACS-171-V-Col2.
